Protein modification > methylation > type-II arginine N-methyltransferase (PRMT7)
Amborella trichopoda, MapMan bin assignment (PLAZA 5.0)

Identifier: 18.10.3
Parent bin: Protein modification > methylation

Genes assigned to this bin (1):
- ATR0317G049
